MapMan bin: Protein modification > glycosylation > O-linked glycosylation
Species: Lotus japonicus
Database: MapMan bin assignment (MapMan store resource 543)
Identifier: 18.1.2
Parent bin: Protein modification > glycosylation
Child terms with annotated genes: Protein modification > glycosylation > O-linked glycosylation > hydroxyproline O-linked glycosylation (11); Protein modification > glycosylation > O-linked glycosylation > serine/threonine O-linked glycosylation (7)

Protein modification > glycosylation > O-linked glycosylation > hydroxyproline O-linked glycosylation (11):
lotjagi1g1v0050300, lotjagi1g1v0186500, lotjagi1g1v0277100, lotjagi2g1v0310800, lotjagi2g1v0438300, lotjagi3g1v0317500, lotjagi4g1v0244000, lotjagi4g1v0362500, lotjagi5g1v0057500, lotjagi5g1v0058400, lotjagi6g1v0312900

Protein modification > glycosylation > O-linked glycosylation > serine/threonine O-linked glycosylation (7):
- lotjagi1g1v0617000
- lotjagi4g1v0085400
- lotjagi6g1v0276100
- lotjagi5g1v0205100
- lotjagi6g1v0273200_lc
- lotjagi2g1v0082400
- lotjagi5g1v0099700
